Threonine biosynthesis from homoserine

Organism: Solanum tuberosum
Source: Plant Reactome R-STU-1119262; GO: L-threonine biosynthetic process (GO:0009088)

Inferred computationally, by protein orthology, from the curated rice pathway; names of forms and residue numbers follow that pathway's proteins.

Parent pathway: Amino acid biosynthesis

Steps in order:

(1) homoserine kinase
Equation: homoserine + ATP -> O-phospho-L-homoserine + ADP
Location: plastid stroma
Enzyme or catalyst: LOC102600638 [cytosol], homoserine kinase activity (EC 2.7.1.39)
Where:
  homoserine = L-homoserine
Follows, from another pathway: homoserine dehydrogenase (in Homoserine biosynthesis)
Next: step 2

(2) threonine synthase
Equation: O-phospho-L-homoserine + H2O -> Pi + L-Thr
Location: cytosol
Enzyme or catalyst: Homologues of threonine synthase (LOC_OS01G49890.1), threonine synthase activity (EC 4.2.3.1)
Where:
  L-Thr = L-threonine zwitterion
  Homologues of threonine synthase (LOC_OS01G49890.1) = any of LOC102591826, TS

Members (3): LOC102591826, LOC102600638, TS